# Protein biosynthesis > translation elongation > eEF2 mRNA-translocation factor activity

Organism: Chlamydomonas reinhardtii
Source: MapMan bin assignment (PLAZA 5.0)

Protein biosynthesis > translation elongation > eEF2 mRNA-translocation factor activity > mRNA-translocation factor (eEF2) (1):
CHLRE_12g516200v5

Protein biosynthesis > translation elongation > eEF2 mRNA-translocation factor activity > regulatory eEF2 diphthamide-modification (5):
CHLRE_10g434300v5, CHLRE_08g376150v5, CHLRE_09g408500v5, CHLRE_01g033091v5, CHLRE_05g233300v5

Identifier: 17.5.2
Parent bin: Protein biosynthesis > translation elongation
Child terms with annotated genes: Protein biosynthesis > translation elongation > eEF2 mRNA-translocation factor activity > mRNA-translocation factor (eEF2) (1); Protein biosynthesis > translation elongation > eEF2 mRNA-translocation factor activity > regulatory eEF2 diphthamide-modification (5)
